Nucleotide metabolism > purines > catabolism > ureidoglycine aminohydrolase
Eragrostis curvula, MapMan bin assignment (PLAZA 5.0)

Identifier: 6.1.5.9
Parent bin: Nucleotide metabolism > purines > catabolism

Genes assigned to this bin (1):
- EJB05_12474
